Photosynthesis > photophosphorylation > photosystem II > PS-II complex > reaction center complex > component D2/PsbD
Arabidopsis thaliana, MapMan bin assignment (MapMan store resource 532)

Identifier: 1.1.1.2.1.2
Parent bin: Photosynthesis > photophosphorylation > photosystem II > PS-II complex > reaction center complex

Genes assigned to this bin (1):
- psbD (photosystem II protein D2)
